# Saccharomyces cerevisiae YJM1400

Carbohydrate-active enzymes of this genome, by CAZy family (locus or protein name [GenBank protein]).
Taxonomy ID: 1294363
Lineage: cellular organisms; Eukaryota; Opisthokonta; Fungi; Dikarya; Ascomycota; saccharomyceta; Saccharomycotina; Saccharomycetes; Saccharomycetales; Saccharomycetaceae; Saccharomyces; Saccharomyces cerevisiae
Glycoside Hydrolases (GH) in 53 proteins; GlycosylTransferases (GT) in 66 proteins; Carbohydrate Esterases (CE) in 2 proteins; Auxiliary Activitys (AA) in 6 proteins; Carbohydrate-Binding Modules (CBM) in 15 proteins

GH5 (5): H811_YJM1400B00163 [AJQ16119.1]; H811_YJM1400I00187 [AJR49247.1]; H811_YJM1400O00357 (Spr1) [AJU02882.1]; H811_YJM1400D00485 (Exg2) [AJV03562.1]; H811_YJM1400L05129 (Exg1) [AJV60705.1]
GH13 (3): H811_YJM1400G00557 (Mal12) [AJS29032.1]; H811_YJM1400G00554 (Ima1) [AJS29031.1]; H811_YJM1400J00005 (Ima5) [AJV45087.1]
GH13+GH133 (1): H811_YJM1400P00456 (Gdb1) [AJW04641.1]
GH15 (1): H811_YJM1400I00081 (Sga1) [AJR49151.1]
GH16 (3): H811_YJM1400G00405 (Skn1) [AJS28898.1]; H811_YJM1400G00457 (Crh1) [AJS28940.1]; H811_YJM1400P00429 (Kre6) [AJW04616.1]
GH17 (4): H811_YJM1400G00549 (Bgl2) [AJS29026.1]; H811_YJM1400G00233 (Scw11) [AJS28743.1]; H811_YJM1400G00546 (Scw4) [AJS29023.1]; H811_YJM1400M00464 (Scw10) [AJS90540.1]
GH18 (1): H811_YJM1400D00594 (Cts2) [AJV03659.1]
GH18+CBM19 (1): H811_YJM1400L05116 (Cts1) [AJV60692.1]
GH28 (1): H811_YJM1400J00365 (Pgu1) [AJV45414.1]
GH31 (1): H811_YJM1400B00335 (Rot2) [AJQ16282.1]
GH32 (1): H811_YJM1400I00014 (Suc2) [AJR49090.1]
GH37 (2): H811_YJM1400B00108 (Nth2) [AJQ16069.1]; H811_YJM1400D00233 (Nth1) [AJV03330.1]
GH38 (1): H811_YJM1400G00107 (Ams1) [AJS28632.1]
GH47 (3): H811_YJM1400H00264 (Mnl1) [AJU18787.1]; H811_YJM1400L00118 (Mnl2) [AJV60503.1]; H811_YJM1400J00344 (Mns1) [AJV45393.1]
GH63 (1): H811_YJM1400G00234 (Cwh41) [AJS28744.1]
GH65 (1): H811_YJM1400P00300 (Ath1) [AJW04500.1]
GH72 (3): H811_YJM1400M00367 (Gas3) [AJS90448.1]; H811_YJM1400O00135 (Gas5) [AJU02683.1]; H811_YJM1400O00034 (Gas4) [AJU02590.1]
GH72+CBM43 (2): H811_YJM1400M00466 (Gas1) [AJS90542.1]; H811_YJM1400L05174 (Gas2) [AJV60739.1]
GH76 (2): H811_YJM1400M00391 (Dfg5) [AJS90472.1]; H811_YJM1400K00177 (Dcw1) [AJS49564.1]
GH81 (2): H811_YJM1400N00399 (Dse4) [AJT26088.1]; H811_YJM1400L00198 (Acf2) [AJV60577.1]
GH132 (5): H811_YJM1400I00055 (Sim1) [AJR49129.1]; H811_YJM1400M00399 [AJS90479.1]; H811_YJM1400N00259 (Sun4) [AJT25969.1]; H811_YJM1400K00267 (Uth1) [AJS49644.1]; H811_YJM1400J00097 (Nca3) [AJV45175.1]
GHnc (5): H811_YJM1400B00186 (Ecm33) [AJQ16141.1]; H811_YJM1400C00024 (Sps22) [AJQ33188.1]; H811_YJM1400M00347 [AJS90429.1]; H811_YJM1400D00739 (Sps2) [AJV03796.1]; H811_YJM1400D00285 (Pst1) [AJV03376.1]
GT1 (3): H811_YJM1400B00179 (Alg14) [AJQ16134.1]; H811_YJM1400G00214 (Alg13) [AJS28727.1]; H811_YJM1400L05025 (Atg26) [AJV60608.1]
GT2 (5): H811_YJM1400B00129 (Chs3) [AJQ16089.1]; H811_YJM1400B00144 (Chs2) [AJQ16102.1]; H811_YJM1400N00136 (Chs1) [AJT25851.1]; H811_YJM1400P00050 (Alg5) [AJW04265.1]; H811_YJM1400P00455 (Dpm1) [AJW04640.1]
GT3 (2): H811_YJM1400F00078 (Gsy1) [AJV23709.1]; H811_YJM1400L05089 (Gsy2) [AJV60667.1]
GT4 (3): H811_YJM1400G00195 (Alg2) [AJS28712.1]; H811_YJM1400N00277 (Alg11) [AJT25984.1]; H811_YJM1400P00102 (Spt14) [AJW04315.1]
GT8 (2): H811_YJM1400O00484 (Gnt1) [AJU02999.1]; H811_YJM1400J00076 (Glg2) [AJV45154.1]
GT15 (9): H811_YJM1400B00305 (Ktr4) [AJQ16255.1]; H811_YJM1400B00313 (Ktr3) [AJQ16262.1]; H811_YJM1400I00096 (Ktr7) [AJR49164.1]; H811_YJM1400N00300 (Ktr5) [AJT26003.1]; H811_YJM1400K00285 (Ktr2) [AJS49661.1]; H811_YJM1400O00268 (Ktr1) [AJU02801.1]; H811_YJM1400D00702 (Kre2) [AJV03762.1]; H811_YJM1400P00223 (Ktr6) [AJW04429.1]; H811_YJM1400J00074 (Yur1) [AJV45152.1]
GT20 (4): H811_YJM1400B00233 (Tps1) [AJQ16186.1]; H811_YJM1400M00417 (Tps3) [AJS90495.1]; H811_YJM1400M00034 (Tsl1) [AJS90150.1]; H811_YJM1400D00306 (Tps2) [AJV03395.1]
GT22 (4): H811_YJM1400G00119 (Gpi10) [AJS28644.1]; H811_YJM1400N00113 (Alg9) [AJT25828.1]; H811_YJM1400N00359 (Alg12) [AJT26057.1]; H811_YJM1400O00315 (Smp3) [AJU02844.1]
GT24 (1): H811_YJM1400O00497 (Kre5) [AJU03012.1]
GT32 (4): H811_YJM1400B00267 (Csh1) [AJQ16220.1]; H811_YJM1400G00223 (Och1) [AJS28734.1]; H811_YJM1400P00219 (Sur1) [AJW04426.1]; H811_YJM1400J00290 (Hoc1) [AJV45342.1]
GT33 (1): H811_YJM1400B00219 (Alg1) [AJQ16172.1]
GT34 (2): H811_YJM1400D00469 (Mnn10) [AJV03546.1]; H811_YJM1400J00033 (Mnn11) [AJV45114.1]
GT35 (1): H811_YJM1400P00432 (Gph1) [AJW04618.1]
GT39 (6): H811_YJM1400A00042 (Pmt2) [AJO96989.1]; H811_YJM1400G00467 (Pmt6) [AJS28949.1]; H811_YJM1400O00485 (Pmt3) [AJU03000.1]; H811_YJM1400D00143 (Pmt5) [AJV03249.1]; H811_YJM1400D00142 (Pmt1) [AJV03248.1]; H811_YJM1400J00357 (Pmt4) [AJV45406.1]
GT48 (3): H811_YJM1400G00293 (Gsc2) [AJS28799.1]; H811_YJM1400M00465 (Fks3) [AJS90541.1]; H811_YJM1400L05173 (Fks1) [AJV60738.1]
GT50 (1): H811_YJM1400J00233 (Gpi14) [AJV45292.1]
GT57 (2): H811_YJM1400O00236 (Alg8) [AJU02772.1]; H811_YJM1400O00169 (Alg6) [AJU02712.1]
GT58 (1): H811_YJM1400B00026 (Alg3) [AJQ15992.1]
GT59 (1): H811_YJM1400G00497 (Die2) [AJS28976.1]
GT62 (3): H811_YJM1400M00017 (Van1) [AJS90136.1]; H811_YJM1400E00040 (Anp1) [AJU50854.1]; H811_YJM1400P00226 (Mnn9) [AJW04432.1]
GT66 (1): H811_YJM1400G00238 (Stt3) [AJS28748.1]
GT71 (6): H811_YJM1400B00121 (Mnn2) [AJQ16081.1]; H811_YJM1400I00164 (Mnt3) [AJR49226.1]; H811_YJM1400G00007 (Mnt2) [AJS28538.1]; H811_YJM1400N00392 (Mnt4) [AJT26085.1]; H811_YJM1400E00080 (Mnn1) [AJU50887.1]; H811_YJM1400J00030 (Mnn5) [AJV45111.1]
GT76 (1): H811_YJM1400B00111 (Gpi18) [AJQ16072.1]
CE4 (2): H811_YJM1400L05137 (Cda1) [AJV60711.1]; H811_YJM1400L05139 (Cda2) [AJV60713.1]
AA1 (3): H811_YJM1400M00201 (Fet3) [AJS90294.1]; H811_YJM1400D00724 (Gmc1) [AJV03784.1]; H811_YJM1400F00016 (Fet5) [AJV23656.1]
AA6 (3): H811_YJM1400B00158 (Rfs1) [AJQ16115.1]; H811_YJM1400C00070 (Ycp4) [AJQ33228.1]; H811_YJM1400D00262 (Pst2) [AJV03356.1]
CBM18+GH16 (2): H811_YJM1400E00036 (Utr2) [AJU50850.1]; H811_YJM1400L05047 (Crr1) [AJV60630.1]
CBM21 (4): H811_YJM1400I00133 (Pig2) [AJR49198.1]; H811_YJM1400E00144 (Gip2) [AJU50946.1]; H811_YJM1400O00344 (Gac1) [AJU02870.1]; H811_YJM1400L05105 (Pig1) [AJV60681.1]
CBM48 (5): H811_YJM1400G00054 (Sip2) [AJS28584.1]; H811_YJM1400N00153 (Mdg1) [AJT25867.1]; H811_YJM1400E00112 (Gal83) [AJU50916.1]; H811_YJM1400H00204 (Crp1) [AJU18733.1]; H811_YJM1400P00091 (Uip4) [AJW04305.1]
CBM48+GH13 (1): H811_YJM1400E00069 (Glc3) [AJU50878.1]